Gluconeogenesis in Elusimicrobiota bacterium

Genome GCA_023213235.1 (Other_Bacteria); 1 of 6 orthologous groups present.

- PpsA, Phosphoenolpyruvate synthase/pyruvate phosphate dikinase (COG0574; EC 2.7.9.1;EC 2.7.9.2): M0D55_06570 (UPT75350.1, 906 aa)
  pyruvate + phosphate + ATP = phosphoenolpyruvate + AMP + diphosphate + H(+); pyruvate + ATP + H2O = phosphoenolpyruvate + AMP + phosphate + 2 H(+)
Not found in this genome: PckA (COG1866), PckG (COG1274), Fbp (COG0158), FbpC (COG3855), SuhB (COG0483)
